One subsystem of KBase model GCF_000316605.1, a genome-scale metabolic model of [Leptolyngbya] sp. PCC 7376: 5 reactions and 8 genes.
The model file names no subsystems; reactions are grouped by the subsystem or pathway that their identifiers have in BiGG, VMH, KEGG or MetaCyc, so a group may be only a fragment of its pathway.

- ATP + D-Ribulose5-phosphate <=> ADP + H+ + D-Ribulose 1,5-bisphosphate in the cytosol. ATP:D-ribulose-5-phosphate 1-phosphotransferase (EC 2.7.1.19), encoded by LEPTO7376_RS17505 and LEPTO7376_RS12995. KEGG R01523.
- H2O + CO2 + D-Ribulose 1,5-bisphosphate <=> 2 H+ + 2 3-Phosphoglycerate in the cytosol. 3-phospho-D-glycerate carboxy-lyase (dimerizing; D-ribulose-1,5-bisphosphate-forming) (EC 4.1.1.39), encoded by LEPTO7376_RS00890 or LEPTO7376_RS00900. KEGG R00024.
- Sedoheptulose 1,7-bisphosphate <=> Glycerone-phosphate + D-Erythrose4-phosphate in the cytosol. Sedoheptulose 1,7-bisphosphate D-glyceraldehyde-3-phosphate-lyase (EC 4.1.2.-, 4.1.2.13), encoded by LEPTO7376_RS21430 or LEPTO7376_RS11685. KEGG R01829.
- D-fructose-6-phosphate + Glyceraldehyde3-phosphate <=> D-Xylulose5-phosphate + D-Erythrose4-phosphate in the cytosol. D-Fructose 6-phosphate:D-glyceraldehyde-3-phosphate glycolaldehyde transferase (EC 2.2.1.1), encoded by LEPTO7376_RS22235. KEGG R01067.
- H2O + Sedoheptulose 1,7-bisphosphate => Phosphate + Sedoheptulose7-phosphate in the cytosol. Sedoheptulose 1,7-bisphosphate 1-phosphohydrolase (EC 3.1.3.11, 3.1.3.37), encoded by LEPTO7376_RS03870. KEGG R01845.

Subsystem: Carbon fixation in photosynthetic organisms